# Secondary metabolism > phenolics > flavonoid biosynthesis > anthocyanidins > anthocyanin 5-aromatic acyltransferase

Organism: Brassica rapa
Source: MapMan bin assignment (PLAZA 5.0)

Genes assigned to this bin (1):
- BraA08t35614Z

Identifier: 9.2.2.10.5
Parent bin: Secondary metabolism > phenolics > flavonoid biosynthesis > anthocyanidins
